Organism: Coffea canephora
Source: MapMan bin assignment (PLAZA 5.0)

Genes assigned to this bin (1):
- Cc04_g17070

MapMan bin: Vesicle trafficking > Golgi-ER retrograde trafficking > vesicle tethering > DSL1 tethering complex > component MAG2
Identifier: 22.2.3.2.1
Parent bin: Vesicle trafficking > Golgi-ER retrograde trafficking > vesicle tethering > DSL1 tethering complex
